A KEGG organism pathway
Organism: Fervidobacterium gondwanense (Prokaryotes > Bacteria > Thermotogota > Fervidobacterium)
Genes are placed on KEGG's reference pathway by orthology. The organism may not use every step.
Only part of this genome's gene assignments is listed here.

Reactions:
* 2-Oxoadipate => Glutaryl-CoA. 2-Oxoadipate + CoA + NAD+ <=> Glutaryl-CoA + CO2 + NADH + H+ (R01933, EC 1.2.1.-). Catalysed by dihydrolipoyl dehydrogenase: lpdA (QO060_09270).

This pathway is Tryptophan metabolism - Fervidobacterium gondwanense.
KEGG pathway fgw00380
Class: Metabolism > Amino acid metabolism
